AGORA2 Clostridium butyricum DKU 01: Peptide metabolism
Organism: Clostridium butyricum DKU 01
18 reactions and 5 genes.

1. Hydrolysis of L-alanyl-L-aspartate (ALAASP1c), EC 3.4.11.23
   L-alanyl-L-aspartate + Water ⇌ L-alanine + L-aspartate  (cytosol)
   Genes: (CBDKU1_RS14465 or CBDKU1_RS05545) or CBDKU1_RS15035 or CBDKU1_RS12880 or CBDKU1_RS14330

2. Hydrolysis of L-alanyl-L-glutamine (ALAGLN1c), EC 3.4.11.23
   L-alanyl-L-glutamine + Water ⇌ L-alanine + L-glutamine  (cytosol)
   Genes: (CBDKU1_RS14465 or CBDKU1_RS05545) or CBDKU1_RS15035 or CBDKU1_RS12880 or CBDKU1_RS14330

3. Hydrolysis of L-alanyl-L-glutamate (ALAGLU1c), EC 3.4.11.23
   L-alanyl-L-glutamate + Water ⇌ L-alanine + L-glutamate  (cytosol)
   Genes: (CBDKU1_RS14465 or CBDKU1_RS05545) or CBDKU1_RS15035 or CBDKU1_RS12880 or CBDKU1_RS14330

4. Hydrolysis of L-alanylglycine (ALAGLY1c), EC 3.4.11.23
   L-alanylglycine + Water ⇌ L-alanine + Glycine  (cytosol)
   Genes: (CBDKU1_RS05545 or CBDKU1_RS14465) or CBDKU1_RS15035 or CBDKU1_RS12880 or CBDKU1_RS14330

5. Hydrolysis of L-alanyl-L-histidine (ALAHIS1c), EC 3.4.11.23
   L-alanyl-L-histidine + Water ⇌ L-alanine + L-histidine  (cytosol)
   Genes: (CBDKU1_RS14465 or CBDKU1_RS05545) or CBDKU1_RS15035 or CBDKU1_RS12880 or CBDKU1_RS14330

6. Hydrolysis of L-alanyl-L-leucine (ALALEU1c), EC 3.4.11.23
   L-alanyl-L-leucine + Water ⇌ L-alanine + L-leucine  (cytosol)
   Genes: (CBDKU1_RS14465 or CBDKU1_RS05545) or CBDKU1_RS15035 or CBDKU1_RS12880 or CBDKU1_RS14330

7. Hydrolysis of L-alanyl-L-threonine (ALATHR1c), EC 3.4.11.23
   L-alanyl-L-threonine + Water ⇌ L-alanine + L-threonine  (cytosol)
   Genes: (CBDKU1_RS05545 or CBDKU1_RS14465) or CBDKU1_RS15035 or CBDKU1_RS12880 or CBDKU1_RS14330

8. Hydrolysis of L-methionyl-L-alanine (METALA1c), EC 3.4.11.23
   Water + L-methionyl-L-alanine ⇌ L-alanine + L-methionine  (cytosol)
   Genes: (CBDKU1_RS05545 or CBDKU1_RS14465) or CBDKU1_RS15035 or CBDKU1_RS12880 or CBDKU1_RS14330

9. Hydrolysis of Glycyl-L-methionine (GLYMET1c), EC 3.4.11.23
   Glycyl-L-methionine + Water ⇌ Glycine + L-methionine  (cytosol)
   Genes: (CBDKU1_RS14465 or CBDKU1_RS05545) or CBDKU1_RS15035 or CBDKU1_RS12880 or CBDKU1_RS14330

10. Hydrolysis of Glycyl-L-asparagine (GLYASN1c), EC 3.4.11.23
   Glycyl-L-asparagine + Water ⇌ L-asparagine + Glycine  (cytosol)
   Genes: (CBDKU1_RS14465 or CBDKU1_RS05545) or CBDKU1_RS15035 or CBDKU1_RS12880 or CBDKU1_RS14330

11. Hydrolysis of Glycyl-L-aspartate (GLYASP1c), EC 3.4.11.23
   Glycyl-L-aspartate + Water ⇌ L-aspartate + Glycine  (cytosol)
   Genes: (CBDKU1_RS14465 or CBDKU1_RS05545) or CBDKU1_RS15035 or CBDKU1_RS12880 or CBDKU1_RS14330

12. Hydrolysis of Glycyl-L-glutamine (GLYGLN1c), EC 3.4.11.23
   Glycyl-L-glutamine + Water ⇌ L-glutamine + Glycine  (cytosol)
   Genes: (CBDKU1_RS05545 or CBDKU1_RS14465) or CBDKU1_RS15035 or CBDKU1_RS12880 or CBDKU1_RS14330

13. Hydrolysis of Glycyl-L-glutamate (GLYGLU1c), EC 3.4.11.23
   Glycyl-L-glutamate + Water ⇌ L-glutamate + Glycine  (cytosol)
   Genes: (CBDKU1_RS14465 or CBDKU1_RS05545) or CBDKU1_RS15035 or CBDKU1_RS12880 or CBDKU1_RS14330

14. Hydrolysis of Glycylleucine (GLYLEUHYDROc), EC 3.4.11.2
   Glycylleucine + Water ⇌ Glycine + L-leucine  (cytosol)
   Genes: (CBDKU1_RS05545 or CBDKU1_RS14465) or CBDKU1_RS15035 or CBDKU1_RS12880 or CBDKU1_RS14330

15. Hydrolysis of Glycylphenylalanine (GLYPHEHYc), EC 3.4.11.2
   Glycylphenylalanine + Water ⇌ Glycine + L-phenylalanine  (cytosol)
   Genes: (CBDKU1_RS05545 or CBDKU1_RS14465) or CBDKU1_RS15035 or CBDKU1_RS12880 or CBDKU1_RS14330

16. Hydrolysis of Prolylglycine (GLYPROPRO1c), EC 3.4.13.18
   Glycylproline + Water ⇌ Glycine + L-proline  (cytosol)
   Genes: (CBDKU1_RS14465 or CBDKU1_RS05545) or CBDKU1_RS15035 or CBDKU1_RS12880 or CBDKU1_RS14330

17. Hydrolysis of Glycyl-L-tyrosine (GLYTYR1c), EC 3.4.11.23
   Glycyl-L-tyrosine + Water ⇌ Glycine + L-tyrosine  (cytosol)
   Genes: (CBDKU1_RS14465 or CBDKU1_RS05545) or CBDKU1_RS15035 or CBDKU1_RS12880 or CBDKU1_RS14330

18. Gly-Cys aminopeptidase (AMPTASEGC)
   Gly-Cys + Water → L-cysteine + Glycine  (cytosol)
   Genes: (CBDKU1_RS14465 or CBDKU1_RS05545) or CBDKU1_RS15035 or CBDKU1_RS12880 or CBDKU1_RS14330

Genes: CBDKU1_RS14465, CBDKU1_RS05545, CBDKU1_RS15035, CBDKU1_RS12880, CBDKU1_RS14330